Carbohydrate-active enzymes of one genome, by CAZy family (locus or protein name [GenBank protein]).
Glycoside Hydrolases (GH) in 36 proteins; GlycosylTransferases (GT) in 28 proteins; Carbohydrate Esterases (CE) in 3 proteins; Auxiliary Activitys (AA) in 1 proteins; Carbohydrate-Binding Modules (CBM) in 17 proteins

GH1
  PO25_06925 [AQM30924.1]
GH2
  PO25_06940 [AQM29702.1]
  PO25_00330 (LacZ) [AQM28454.1]
GH3
  PO25_14925 [AQM31292.1]
GH9
  PO25_10720 [AQM30419.1]
GH13
  PO25_15905 [AQM31482.1]
  PO25_16065 [AQM31512.1]
  PO25_09670 [AQM30227.1]
  PO25_08765 [AQM30052.1]
  PO25_17275 [AQM31742.1]
GH18
  PO25_13500 [AQM31021.1]
GH18+CBM5
  PO25_15765 [AQM31455.1]
GH19+CBM5
  PO25_10155 [AQM30314.1]
GH20
  PO25_04215 [AQM29190.1]
  PO25_10730 [AQM30421.1]
GH23
  PO25_11510 [AQM30563.1]
  PO25_09880 [AQM30265.1]
GH23+CBM50+CBM50+CBM50
  PO25_04140 [AQM29176.1]
GH24
  PO25_16950 [AQM31682.1]
GH32
  PO25_06585 [AQM29635.1]
GH36
  PO25_08025 [AQM29908.1]
GH73
  PO25_04330 [AQM29212.1]
GH77
  PO25_15080 [AQM31322.1]
GH94
  PO25_10735 [AQM30422.1]
GH102
  PO25_03795 [AQM29108.1]
GH103
  PO25_08820 [AQM30062.1]
GH133
  PO25_15890 [AQM31479.1]
GHnc
  PO25_07255 [AQM29762.1]
  PO25_15595 [AQM31423.1]
GT1
  PO25_03030 [AQM28961.1]
GT2
  PO25_01120 [AQM30885.1]
  PO25_01135 [AQM28606.1]
  PO25_01660 [AQM28702.1]
  PO25_01635 [AQM28697.1]
  PO25_05515 [AQM29436.1]
  PO25_01675 [AQM28704.1]
  PO25_09625 [AQM30218.1]
  PO25_01670 [AQM28703.1]
  PO25_01760 [AQM28720.1]
GT4
  PO25_01755 [AQM28719.1]
  PO25_09610 [AQM30215.1]
GT4+CE4
  PO25_01075 [AQM28596.1]
GT5
  PO25_08175 [AQM29937.1]
GT9
  PO25_01130 [AQM28605.1]
  PO25_01085 [AQM30884.1]
  PO25_01140 [AQM28607.1]
GT19
  PO25_04095 [AQM29168.1]
GT26
  PO25_09585 [AQM30210.1]
GT28
  PO25_03430 [AQM29038.1]
GT30
  PO25_01100 [AQM28600.1]
GT32
  PO25_01095 [AQM28599.1]
GT35
  PO25_15085 [AQM31323.1]
GT51
  PO25_10800 [AQM30435.1]
  PO25_02275 [AQM28818.1]
GT119
  PO25_03425 [AQM29037.1]
  PO25_09500 [AQM30193.1]
GT121
  PO25_01080 [AQM28597.1]
CE9
  PO25_09300 [AQM30154.1]
CE11
  PO25_03455 [AQM29043.1]
AA10+CBM5
  PO25_14805 [AQM31269.1]
CBM5+CBM73+GH18
  PO25_08805 [AQM30059.1]
CBM5+GH18
  PO25_13745 [AQM31068.1]
CBM34+GH13
  PO25_16710 [AQM31638.1]
CBM41+CBM48+GH13+GH13
  PO25_06455 [AQM29611.1]
CBM48+GH13
  PO25_15075 [AQM31321.1]
  PO25_15875 [AQM31476.1]
CBM50
  PO25_11110 [AQM30950.1]
  PO25_00595 [AQM28504.1]
CBM50+CBM50+CBM50
  PO25_12000 [AQM30656.1]
CBM69
  PO25_16680 [AQM31632.1]
CBM73+GH18
  PO25_01210 [AQM28621.1]

This is Vibrio anguillarum S2 2/9.